Organism: Cohnella phaseoli. Proteins placed by automatic annotation (unreviewed entries).

Member: glucosamine-1-phosphate N-acetyltransferase (EC 2.3.1.157); UDP-N-acetylglucosamine diphosphorylase (EC 2.7.7.23). Genes: glmU (DFP98_12273, A0A3D9IRU5)
  alpha-D-glucosamine 1-phosphate + acetyl-CoA = N-acetyl-alpha-D-glucosamine 1-phosphate + CoA + H(+) [RHEA:13725]
  N-acetyl-alpha-D-glucosamine 1-phosphate + UTP + H(+) = UDP-N-acetyl-alpha-D-glucosamine + diphosphate [RHEA:13509]

Pathway: LPS lipid A biosynthesis (bacterial outer membrane biogenesis) in Cohnella phaseoli.
